One subsystem of AGORA2 Dermacoccus sp Ellin185, a genome-scale metabolic model of Dermacoccus sp Ellin185, version 2.01: 4 reactions and 5 genes.

- ATP + D-Galactose -> ADP + D-galactopyranose 1-phosphate + H+ in the cytosol. Galactokinase (EC 2.7.1.6), encoded by HMPREF0321_RS12835.
- D-galactopyranose 1-phosphate + H+ + UTP <-> Diphosphate + UDP-D-galactose(2-) in the cytosol. Galactose-1-Phosphate Uridylyltransferase (EC 2.7.7.10, 2.7.7.64), encoded by HMPREF0321_RS12830.
- UDPglucose <-> UDP-D-galactose(2-) in the cytosol. UDPglucose 4-Epimerase (EC 5.1.3.2), encoded by HMPREF0321_RS12695 or HMPREF0321_RS04390.
- D-Glucose 1-phosphate + H+ + UTP <-> Diphosphate + UDPglucose in the cytosol. UTP-Glucose-1-Phosphate Uridylyltransferase (EC 2.7.7.9), encoded by HMPREF0321_RS02475.

Subsystem: Galactose metabolism